Sulfur metabolism in Dictyocaulus viviparus

Class: Energy metabolism. Proteins placed by automatic annotation (unreviewed entries).

Other members. Genes: DICVIV_09197 (A0A0D8XJJ5)
